UDP-N-acetyl-alpha-D-glucosamine biosynthesis in Streptomyces bathyalis

Class: Nucleotide-sugar biosynthesis. Proteins placed by automatic annotation (unreviewed entries).

Sub-pathway: UDP-N-acetyl-alpha-D-glucosamine from N-acetyl-alpha-D-glucosamine 1-phosphate
Step 1 of 1: UDP-N-acetylglucosamine diphosphorylase (EC 2.7.7.23); glucosamine-1-phosphate N-acetyltransferase (EC 2.3.1.157). Genes: glmU (G4Z16_20955, A0A7T1T8U7)
  N-acetyl-alpha-D-glucosamine 1-phosphate + UTP + H(+) = UDP-N-acetyl-alpha-D-glucosamine + diphosphate [RHEA:13509]
  alpha-D-glucosamine 1-phosphate + acetyl-CoA = N-acetyl-alpha-D-glucosamine 1-phosphate + CoA + H(+) [RHEA:13725]
